Murein Recycling in Sulfitobacter marinus DSM 23422
Subsystem of EMBL GEMs Sulfitobacter marinus DSM 23422, a genome-scale metabolic model of Sulfitobacter marinus DSM 23422. It holds 28 reactions and 23 genes.
The model file names no subsystems; reactions are grouped by the subsystem or pathway that their identifiers have in BiGG, VMH, KEGG or MetaCyc, so a group may be only a fragment of its pathway.

1. Murein D,D-endopeptidase (murein5px4p) (periplasm)
   H2O + Two disacharide linked murein units, pentapeptide crosslinked tetrapeptide (A2pm->D-ala) (middle of chain) => Two linked disacharide pentapeptide and tetrapeptide murein units (uncrosslinked, middle of chain)  (periplasm)
   Genes: WP_093916432.1 or WP_093916732.1

2. Murein D,D-endopeptidase (murein4px4px4p) (periplasm)
   H2O + Three disacharide linked murein units (tetrapeptide crosslinked tetrapeptide (A2pm->D-ala) & tetrapeptide corsslinked tetrapeptide (A2pm->D-ala)) (middle of chain) => Three disacharide linked murein units (tetrapeptide crosslinked tetrapeptide (A2pm->D-ala), one uncrosslinked tetrapaptide) (middle of chain)  (periplasm)
   Genes: WP_093916432.1 or WP_093916732.1

3. Murein lytic transglycosylase (murein4px4p4p) (periplasm)
   Three disacharide linked murein units (tetrapeptide crosslinked tetrapeptide (A2pm->D-ala), one uncrosslinked tetrapaptide) (middle of chain) => N-Acetyl-D-glucosamine(anhydrous)N-Acetylmuramyl-tetrapeptide + Two disacharide linked murein units, tetrapeptide corsslinked tetrapeptide (A2pm->D-ala) (middle of chain)  (periplasm)
   Genes: WP_093914959.1 or WP_093916373.1 or WP_093916604.1 or WP_093917322.1

4. N-Acetyl-D-glucosamine(anhydrous)N-Acetylmuramyl-tetrapeptide amidase (periplasm)
   N-Acetyl-D-glucosamine(anhydrous)N-Acetylmuramyl-tetrapeptide + H2O => L-alanine-D-glutamate-meso-2,6-diaminoheptanedioate-D-alanine + N-Acetyl-D-glucosamine(anhydrous)N-Acetylmuramic acid  (periplasm)
   Genes: WP_093914897.1

5. Tetrapeptide (LalaDgluMdapDala) transport via ABC system (periplasm)
   ATP [cytosol] + H2O [cytosol] + L-alanine-D-glutamate-meso-2,6-diaminoheptanedioate-D-alanine [periplasm] => L-alanine-D-glutamate-meso-2,6-diaminoheptanedioate-D-alanine [cytosol] + ADP [cytosol] + H+ [cytosol] + Phosphate [cytosol]
   Genes: (WP_093914962.1 and WP_093915295.1 and WP_093915296.1 and WP_093915329.1 and WP_093915928.1) or (WP_093915295.1 and WP_093915296.1 and WP_093915928.1 and WP_093917517.1 and WP_093917518.1)

6. Tetrapeptide L,D-carboxypeptidase
   L-alanine-D-glutamate-meso-2,6-diaminoheptanedioate-D-alanine + H2O => L-alanine-D-glutamate-meso-2,6-diaminoheptanedioate + D-Alanine  (cytosol)

7. L-alanyl-gamma-D-glutamyl-meso-diaminopimelate hydrolase
   L-alanine-D-glutamate-meso-2,6-diaminoheptanedioate + H2O => Meso-2,6-Diaminoheptanedioate + L-alanine-D-glutamate  (cytosol)

8. L-alanyl-gamma-glutamate epimerase, EC 5.1.1.20
   L-alanine-D-glutamate <=> L-alanine-L-glutamate  (cytosol)
   Genes: WP_093916649.1

9. L-alanyl-gamma-L-glutamate peptidase, EC 3.4.13.18
   L-alanine-L-glutamate + H2O => L-Alanine + L-Glutamate  (cytosol)

10. GlcNAc-anhMurNAc tetrapeptide transport in via proton symport (periplasm)
   N-Acetyl-D-glucosamine(anhydrous)N-Acetylmuramyl-tetrapeptide [periplasm] + H+ [periplasm] => N-Acetyl-D-glucosamine(anhydrous)N-Acetylmuramyl-tetrapeptide [cytosol] + H+ [cytosol]

11. N-Acetyl-D-glucosamine(anhydrous)N-Acetylmuramyl-tetrapeptide amidase
   N-Acetyl-D-glucosamine(anhydrous)N-Acetylmuramyl-tetrapeptide + H2O => L-alanine-D-glutamate-meso-2,6-diaminoheptanedioate-D-alanine + N-Acetyl-D-glucosamine(anhydrous)N-Acetylmuramic acid  (cytosol)
   Genes: WP_093914434.1

12. N-Acetyl-D-glucosamine(anhydrous)N-Acetylmuramyl beta -1,4-N-acetylglucosaminidase
   N-Acetyl-D-glucosamine(anhydrous)N-Acetylmuramic acid + H2O => N-Acetyl-D-glucosamine + 1,6-anhydrous-N-Acetylmuramate  (cytosol)
   Genes: WP_093915208.1

13. N-acetylglucosamine kinase, EC 2.7.1.59
   N-Acetyl-D-glucosamine + ATP => N-Acetyl-D-glucosamine 6-phosphate + ADP + H+  (cytosol)

14. 1,6-anhydrous-N-Acetylmuramate kinase
   1,6-anhydrous-N-Acetylmuramate + ATP + H2O => N-acetylmuramate 6-phosphate + ADP + H+  (cytosol)
   Genes: WP_093915193.1

15. N-Acetyl-D-glucosamine(anhydrous)N-Acetylmuramyl-tetrapeptide beta -1,4-N-acetylglucosaminidase
   N-Acetyl-D-glucosamine(anhydrous)N-Acetylmuramyl-tetrapeptide + H2O => N-Acetyl-D-glucosamine + 1,6-anhydrous-N-Acetylmuramyl-tetrapeptide  (cytosol)
   Genes: WP_093915208.1

16. Anhydrous-N-Acetylmuramyl-tetrapeptide amidase
   1,6-anhydrous-N-Acetylmuramyl-tetrapeptide + H2O => L-alanine-D-glutamate-meso-2,6-diaminoheptanedioate-D-alanine + 1,6-anhydrous-N-Acetylmuramate  (cytosol)
   Genes: WP_093914434.1

17. Murein D,D-endopeptidase (murein4px4p) (periplasm)
   H2O + Two disacharide linked murein units, tetrapeptide corsslinked tetrapeptide (A2pm->D-ala) (middle of chain) => Two linked disacharide tetrapeptide murein units (uncrosslinked, middle of chain)  (periplasm)
   Genes: WP_093916432.1 or WP_093916732.1

18. Murein lytic transglycosylase (murein4p4p) (periplasm)
   Two linked disacharide tetrapeptide murein units (uncrosslinked, middle of chain) => 2 N-Acetyl-D-glucosamine(anhydrous)N-Acetylmuramyl-tetrapeptide  (periplasm)
   Genes: WP_093914959.1 or WP_093916373.1 or WP_093916604.1 or WP_093917322.1

19. Murein L,D-endopeptidase (murein3px3p) (periplasm)
   H2O + Two disacharide linked murein units, tripeptide crosslinked tripeptide (A2pm->A2pm) (middle of chain) => Two linked disacharide tripeptide murein units (uncrosslinked, middle of chain)  (periplasm)
   Genes: WP_093914782.1 or WP_093915479.1 or WP_093916546.1 or WP_093916547.1 or WP_093917614.1

20. Murein lytic transglycosylase (murein3p3p) (periplasm)
   Two linked disacharide tripeptide murein units (uncrosslinked, middle of chain) => 2 N-Acetyl-D-glucosamine(anhydrous)N-Acetylmuramyl-tripeptide  (periplasm)
   Genes: WP_093914959.1 or WP_093916373.1 or WP_093916604.1 or WP_093917322.1

21. N-Acetyl-D-glucosamine(anhydrous)N-Acetylmuramyl-tripeptide amidase (periplasm)
   N-Acetyl-D-glucosamine(anhydrous)N-Acetylmuramyl-tripeptide + H2O => L-alanine-D-glutamate-meso-2,6-diaminoheptanedioate + N-Acetyl-D-glucosamine(anhydrous)N-Acetylmuramic acid  (periplasm)
   Genes: WP_093914897.1

22. Tripeptide (LalaDgluMdap) transport via ABC system (periplasm)
   ATP [cytosol] + H2O [cytosol] + L-alanine-D-glutamate-meso-2,6-diaminoheptanedioate [periplasm] => L-alanine-D-glutamate-meso-2,6-diaminoheptanedioate [cytosol] + ADP [cytosol] + H+ [cytosol] + Phosphate [cytosol]

23. GlcNAc-anhMurNAc tripeptide transport in via proton symport (periplasm)
   N-Acetyl-D-glucosamine(anhydrous)N-Acetylmuramyl-tripeptide [periplasm] + H+ [periplasm] => N-Acetyl-D-glucosamine(anhydrous)N-Acetylmuramyl-tripeptide [cytosol] + H+ [cytosol]

24. N-Acetyl-D-glucosamine(anhydrous)N-Acetylmuramyl-tripeptide amidase
   N-Acetyl-D-glucosamine(anhydrous)N-Acetylmuramyl-tripeptide + H2O => L-alanine-D-glutamate-meso-2,6-diaminoheptanedioate + N-Acetyl-D-glucosamine(anhydrous)N-Acetylmuramic acid  (cytosol)
   Genes: WP_093914434.1

25. N-Acetyl-D-glucosamine(anhydrous)N-Acetylmuramyl-tripeptide beta -1,4-N-acetylglucosaminidase
   N-Acetyl-D-glucosamine(anhydrous)N-Acetylmuramyl-tripeptide + H2O => N-Acetyl-D-glucosamine + 1,6-anhydrous-N-Acetylmuramyl-tripeptide  (cytosol)
   Genes: WP_093915208.1

26. Anhydrous-N-Acetylmuramyl-tripeptide amidase
   1,6-anhydrous-N-Acetylmuramyl-tripeptide + H2O => L-alanine-D-glutamate-meso-2,6-diaminoheptanedioate + 1,6-anhydrous-N-Acetylmuramate  (cytosol)
   Genes: WP_093914434.1

27. Murein L,D-endopeptidase (murein5px3p) (periplasm)
   H2O + Two disacharide linked murein units, pentapeptide corsslinked tripeptide (A2pm->A2pm) (middle of chain) => Two linked disacharide pentapeptide and tripeptide murein units (uncrosslinked, middle of chain)  (periplasm)
   Genes: WP_093914782.1 or WP_093915479.1 or WP_093916546.1 or WP_093916547.1 or WP_093917614.1

28. Murein lytic transglycosylase (murein4p3p) (periplasm)
   Two linked disacharide tetrapeptide and tripeptide murein units (uncrosslinked, middle of chain) => N-Acetyl-D-glucosamine(anhydrous)N-Acetylmuramyl-tripeptide + N-Acetyl-D-glucosamine(anhydrous)N-Acetylmuramyl-tetrapeptide  (periplasm)
   Genes: WP_093914959.1 or WP_093916373.1 or WP_093916604.1 or WP_093917322.1